# Pentose and glucuronate interconversions - Antennarius striatus (striated frogfish)
KEGG pathway astr00040
Organism: Antennarius striatus (striated frogfish) (Eukaryotes > Animals > Fishes > other Teleostei)
Projected from a reference pathway through KEGG orthologs, so not all of it need apply to this organism.
Class: Metabolism > Carbohydrate metabolism

Glucuronate pathway (uronate pathway) (module M00014, complete in this genome):
1. UDP-glucose <=> UDP-glucuronate. UDP-glucose + H2O + 2 NAD+ <=> UDP-glucuronate + 2 NADH + 2 H+ (R00286, EC 1.1.1.22). Catalysed by UDPglucose 6-dehydrogenase: ugdh (137600214).
2. UDP-glucuronate <=> beta-D-Glucuronoside. UDP-glucuronate + ROH <=> UDP + beta-D-Glucuronoside (R01383, EC 2.4.1.17). Catalysed by glucuronosyltransferase: ugt5g1 (137590489), 137592205, 137592206, 137593089, 137593090, 137593581, 137594227, 137595016, 137604626, 137605308, 137605382, 137612539.
3. beta-D-Glucuronoside => D-Glucuronate. H2O + beta-D-Glucuronoside <=> D-Glucuronate + Alcohol (R01478, EC 3.2.1.31). Catalysed by beta-glucuronidase: gusb (137605780); klotho: kl (137606022).
4. D-Glucuronate <=> L-Gulonate. L-Gulonate + NADP+ <=> D-Glucuronate + NADPH + H+ (R01481, EC 1.1.1.2). Catalysed by alcohol dehydrogenase (NADP+): akr1a1a (137592345), akr1a1b (137598422).
5. L-Gulonate <=> 3-Dehydro-L-gulonate. L-Gulonate + NAD+ <=> 3-Dehydro-L-gulonate + NADH + H+ (R02640, EC 1.1.1.45). Catalysed by L-gulonate 3-dehydrogenase: cryl1 (137604629).
6. 3-Dehydro-L-gulonate <=> L-Xylulose. 3-Dehydro-L-gulonate <=> L-Xylulose + CO2 (R01905, EC 4.1.1.34). Catalysed by dehydro-L-gulonate decarboxylase: 137605842.
7. L-Xylulose <=> Xylitol. Xylitol + NADP+ <=> L-Xylulose + NADPH + H+ (R01904, EC 1.1.1.10). Catalysed by L-xylulose reductase: dcxr (137587850).
8. Xylitol <=> D-Xylulose. Xylitol + NAD+ <=> D-Xylulose + NADH + H+ (R01896, EC 1.1.1.14). Catalysed by L-iditol 2-dehydrogenase: 137593627, 137612862, 137613007.
9. D-Xylulose <=> D-Xylulose 5-phosphate. ATP + D-Xylulose <=> ADP + D-Xylulose 5-phosphate (R01639, EC 2.7.1.17). Catalysed by xylulokinase: xylb (137614029).

Further reactions:
  D-Glucose 1-phosphate => UDP-glucose. UTP + D-Glucose 1-phosphate <=> Diphosphate + UDP-glucose (R00289, EC 2.7.7.9). Catalysed by UTP--glucose-1-phosphate uridylyltransferase: 137600755, ugp2b (137603347).
  D-Glucuronate <=> D-Glucuronate 1-phosphate. ATP + D-Glucuronate <=> ADP + D-Glucuronate 1-phosphate (R01476, EC 2.7.1.43). Catalysed by glucuronokinase: gkup (137596447).
  Xylitol <=> D-Xylose. Xylitol + NADP+ <=> D-Xylose + NADPH + H+ (R01431, EC 1.1.1.21). Catalysed by aldehyde reductase: 137589219.
  D-Xylose => D-Xylonolactone. D-Xylose + NADP+ <=> D-Xylonolactone + NADPH + H+ (R01430, EC 1.1.1.179). Catalysed by dihydrodiol dehydrogenase / D-xylose 1-dehydrogenase (NADP): 137594005, dhdh.2 (137594249), 137597893.
  D-Xylose <=> D-Xylulose (R01432, EC 5.3.1.5). Catalysed by xylose isomerase: 137601318.
  D-Ribulose 5-phosphate <=> D-Xylulose 5-phosphate (R01529, EC 5.1.3.1). Catalysed by ribulose-phosphate 3-epimerase: rpe (137605129).
  D-Ribulose <=> D-Ribulose 5-phosphate. ATP + D-Ribulose <=> ADP + D-Ribulose 5-phosphate (R01526, EC 2.7.1.47). Catalysed by D-ribulokinase: fggy (137612007).
  L-Arabitol <=> L-Arabinose. L-Arabitol + NAD+ <=> L-Arabinose + NADH + H+ (R01758, EC 1.1.1.21). Catalysed by aldehyde reductase: 137589219.
  L-Arabitol <=> L-Arabinose. L-Arabitol + NADP+ <=> L-Arabinose + NADPH + H+ (R01759, EC 1.1.1.21). Catalysed by aldehyde reductase: 137589219.
  D-Ribitol 5-phosphate <=> CDP-ribitol. CTP + D-Ribitol 5-phosphate <=> Diphosphate + CDP-ribitol (R02921, EC 2.7.7.40). Catalysed by D-ribitol-5-phosphate cytidylyltransferase: crppa (137601664).

Modules complete in this genome:
  Glucuronate pathway (uronate pathway) (M00014)
